# miR-219-5p (seed GAUUGUC)

Organism: Mus musculus
Source: TargetScanHuman 8.0
Method: default predictions from seed matches in 3' UTRs; a lower score predicts stronger repression; sites lie in this species' sequence aligned to the human 3' UTR, and genes are matched by the human symbol

Members: mmu-miR-219a-5p UGAUUGUCCAAACGCAAUUCU

Cumulative weighted context++ score -0.4 or lower (37):
Bbs4 Cacul1 Cc2d1a Cd2ap Col9a1 Cxxc5 Dazap1 Ddah1 Dok6 Egr3 Elmod2 Elovl7 Eya2 Fbxo3 Foxj3 Fzd4 Gbp5 Gxylt1 Inpp5j Isl1 Kcna4 Laptm4a Otx2 Rab35 Rassf3
Rbm24 Ror1 Rorb Slc31a1 Slc35e1 Slc41a1 Snrk Syt5 T Tmem98 Ubash3b Zbtb18

Score from -0.4 to -0.2 (129):
Mef2d, Slc30a4, Kbtbd8, Parm1, Mfng, Bicral, Prkci, Zfp609, Cbx2, Ncoa1, Ube3a, Cxxc4, Fbxl17, Sav1, Podxl, Pi4k2a, Nipa2, Fam199x, Efnb2, Kcnj2, Akap12, Klf7, Cgnl1, Gba2, Rbms3,
Chd7, Afap1l2, Syngap1, Slc39a10, Pou6f2, S100pbp, Frmd6, Mob4, Phf19, Ocrl, Nek6, Sorcs1, Megf11, Cdh3, Rnf6, Cbfa2t3, Kcnh8, Has3, Zbtb7c, Adgra2, Slc24a2, Sp4, Gse1, Gsk3b, Rims1,
Slc16a6, Tgfbr2, Lpgat1, Eif3j1, Tsc22d2, Pdgfra, Add2, Pakap, Tmod2, Fgf9, P4ha1, Phactr2, Klf16, Pip5k1c, Ntng1, Plxnc1, Fmnl2, Arid3b, Ppp1r14b, Dnajc6, Skida1, Nr2c2, Dcbld2, Pttg1ip, Ergic1,
Ppargc1a, Six3, Nhlh1, Tmtc3, 2900026A02Rik, Clock, Nol4, Gprc5b, Celf2, Slc16a7, Zfp697, Esr1, Mapk1ip1l, Ankrd52, Rbpms, Ank, Gpat2, Gtpbp1, Rnf180, Sema4g, Ube2z, Klf3, Sipa1l1, Mecom, Ankrd44,
Etv5, Akap13, Rapgef1, Thra, Ccdc177, Sdk1, Lpp, Ccdc28a, Abhd2, Slk, Hoxd3, Rtl9, Pou2f1, Ash1l, Tnrc18, Cd164, Tenm2, Zfp800, Pigr, Lrrc8a, Zfp451, Eya1, Thsd7b, Tpcn1, Mier3,
Fam91a1, Gpr26, Plekha8, Aff4

Score weaker than -0.2, or not scored (204):
Abhd13, Abi2, Abl2, Acox1, Adam10, Agpat3, Akap6, Arhgef12, Arid3a, Arih1, Ark2c, Arl4c, Armc8, Atg14, Atl2, Atp10d, Atxn1, B4galt1, Bcas3, Bcorl1, Btbd7, C1orf21, C20orf112, Cadm2, Camk1d,
Camk2g, Ccna2, Cdh6, Cdk13, Cdyl2, Cenpp, Cep85l, Cert1, Chmp7, Clasp1, Clybl, Coro1c, Cpeb2, Cpeb3, Cpne2, Crlf3, Csrnp3, Ctdspl2, D630045J12Rik, Dcp2, Diaph3, Dmbx1, Dmxl1, Dnal1, Dok4,
Efna2, Enpp6, Epha4, Erg, Eya3, Fads2, Fam110b, Fam20b, Fbxo41, Fbxo42, Fbxw2, Fbxw7, Fchsd2, Fgf7, Fhip2a, Fign, Flrt3, Fnbp4, Foxk2, Fto, Furin, Fzd5, Gabrb1, Glce, Greb1l,
Hbp1, Hipk2, Hmga2, Hmx3, Hoxa1, HSPE1-MOB4, Hycc2, Insig1, Isca2, Kdm2a, Klhl11, Kmt2d, Krt222, Lamtor3, Laptm5, Larp4b, Lclat1, Lcor, Lgalsl, Lhx4, Lmo3, Lsm10, Map9, Mapkbp1, Mapt,
Mbnl1, Mindy2, Mitf, Mms19, Mtmr3, Nav1, Ncam2, Ncoa2, Neurod2, Nfia, Nipal2, Nmt2, Npas3, Nr5a2, Orc4, Otp, Pax2, Pcdh17, Pcdh19, Pcdh7, Pcmt1, Pde4d, Peds1, Phyhipl, Pigg,
Pik3c2a, Pitpna, Pitpnm2, Pknox1, Pnrc1, Ppig, Ppp2ca, Ppp4r3a, Prdm16, Ptpru, Rab12, Rad23b, Rbms1, Reck, Reps2, Rest, Rhoq, Rnf152, Robo1, Rora, Rybp, Sall4, Samd4, Satb1, Scai,
Scarb2, Scn1a, Scn5a, Septin7, Sfmbt1, Sgms2, Sh3d19, Shc1, Smad2, Smad4, Smpd3, Sobp, Sox14, Sox5, Sox6, Sptbn1, Srek1, Strbp, Syncrip, Tacc1, Tanc2, Tcaf1, Tcf12, Tet2, Thrb,
Tlk1, Tmem135, TMEM189-UBE2V1, Tnpo3, Trhde, Ttbk1, Ube2h, Ube2n, Ube2v1, Ubp1, Ubr1, Upf3b, Vgll3, Vldlr, Wee1, Xpot, Xpr1, Zbtb20, Zbtb37, Zbtb44, Zc3h4, Zcchc24, Zdhhc2, Zdhhc3, Zeb2,
Zfp148, Zfp704, Zfp827, ZNF275
